Lipoteichoic acid biosynthesis in Companilactobacillus kimchiensis

Class: Cell wall biogenesis. Proteins placed by automatic annotation (unreviewed entries).

Member: D-alanine--[D-alanyl-carrier protein] ligase (EC 6.2.1.54). Genes: dltA (IV57_GL002224, A0A0R2LNK0)
  holo-[D-alanyl-carrier protein] + D-alanine + ATP = D-alanyl-[D-alanyl-carrier protein] + AMP + diphosphate [RHEA:55132]
Other members. Genes: dltC (IV57_GL002222, A0A0R2LDB0), IV57_GL002223 (A0A0R2LDI2), IV57_GL002221 (A0A0R2LEK7)
